# Polyketide sugar unit biosynthesis - Minwuia sp. contig_746
KEGG pathway minw00523
Organism: Minwuia sp. contig_746 (Prokaryotes > Bacteria > Alphaproteobacteria > Minwuia)
The steps and any description are KEGG's general ones. This genome's genes are matched to them by orthology.
Only part of this genome's gene assignments is listed here.
Class: Metabolism > Metabolism of terpenoids and polyketides

## dTDP-L-Rha biosynthesis, Glc-1P => dTDP-L-Rha (module M00793, complete in this genome)
(1) D-Glucose 1-phosphate => dTDP-glucose. Reaction R02328.
(2) dTDP-glucose => dTDP-4-oxo-6-deoxy-D-glucose. dTDP-glucose <=> dTDP-4-oxo-6-deoxy-D-glucose + H2O (R06513, EC 4.2.1.46). Catalysed by dTDP-glucose 4,6-dehydratase: rfbB (ACMVY4_01240).
(3) dTDP-4-oxo-6-deoxy-D-glucose => dTDP-4-dehydro-beta-L-rhamnose. Reaction R06514.
(4) dTDP-4-dehydro-beta-L-rhamnose => dTDP-L-rhamnose. dTDP-L-rhamnose + NADP+ <=> dTDP-4-dehydro-beta-L-rhamnose + NADPH + H+ (R02777, EC 1.1.1.133). Catalysed by dTDP-4-dehydrorhamnose reductase: rfbD (ACMVY4_01245).

## Modules complete in this genome
- dTDP-L-Rha biosynthesis, Glc-1P => dTDP-L-Rha (M00793)
